Succinyl-CoA degradation in Lentinus brumalis

Class: Ketone metabolism. Proteins placed by automatic annotation (unreviewed entries).

Sub-pathway: acetoacetyl-CoA from succinyl-CoA
Step 1 of 1: 3-oxoacid CoA-transferase (EC 2.8.3.5). Genes: OH76DRAFT_1426127 (A0A371DVH9), OH76DRAFT_1395670 (A0A371DVM2)
  a 3-oxo acid + succinyl-CoA = a 3-oxoacyl-CoA + succinate [RHEA:24564]
